MapMan bin: External stimuli response > symbiont > symbiosis signalling pathway > NSP1-NSP2 nodulation initiation complex > component NSP1
Species: Eragrostis curvula
Database: MapMan bin assignment (PLAZA 5.0)
Identifier: 26.10.1.6.1
Parent bin: External stimuli response > symbiont > symbiosis signalling pathway > NSP1-NSP2 nodulation initiation complex

Genes assigned to this bin (2):
- EJB05_11282
- EJB05_11309
